# Protein biosynthesis > ribosome biogenesis > small ribosomal subunit (SSU) > SSU processome > pre-40S ribosomal subunit nuclear assembly > UtpB module > assembly factor (UTP18)

Organism: Lolium perenne
Source: MapMan bin assignment (PLAZA 5.0)

Genes assigned to this bin (3):
- V3.Lp_chr2_0G2356
- V3.Lp_chr2_0G5484
- V3.Lp_chr4_0G23422

Identifier: 17.1.3.2.1.3.1
Parent bin: Protein biosynthesis > ribosome biogenesis > small ribosomal subunit (SSU) > SSU processome > pre-40S ribosomal subunit nuclear assembly > UtpB module
